L-lysine degradation via saccharopine pathway in Nitrosomonas nitrosa

Class: Amino-acid degradation. Proteins placed by automatic annotation (unreviewed entries).

Sub-pathway: glutaryl-CoA from L-lysine
Step 6 of 6: dihydrolipoyllysine-residue succinyltransferase (EC 2.3.1.61). Genes: SAMN05421880_11638 (A0A1I4QT07)
  N(6)-[(R)-dihydrolipoyl]-L-lysyl-[protein] + succinyl-CoA = N(6)-[(R)-S(8)-succinyldihydrolipoyl]-L-lysyl-[protein] + CoA [RHEA:15213]
